Aminoacyl-tRNA biosynthesis - Vescimonas fastidiosa
KEGG pathway vfa00970
Organism: Vescimonas fastidiosa (Prokaryotes > Bacteria > Clostridia > Vescimonas)
Genes are placed on KEGG's reference pathway by orthology. The organism may not use every step.
Class: Genetic Information Processing > Translation

[Reactions]
- L-Tyrosine => L-Tyrosyl-tRNA(Tyr). ATP + L-Tyrosine + tRNA(Tyr) <=> AMP + Diphosphate + L-Tyrosyl-tRNA(Tyr) (R02918, EC 6.1.1.1). Catalysed by tyrosyl-tRNA synthetase: tyrS1 (MM35RIKEN_06110).
- L-Alanine => L-Alanyl-tRNA. ATP + L-Alanine + tRNA(Ala) <=> AMP + Diphosphate + L-Alanyl-tRNA (R03038, EC 6.1.1.7). Catalysed by alanyl-tRNA synthetase: alaS (MM35RIKEN_06980), MM35RIKEN_17450.
- L-Arginine => L-Arginyl-tRNA(Arg). ATP + L-Arginine + tRNA(Arg) <=> AMP + Diphosphate + L-Arginyl-tRNA(Arg) (R03646, EC 6.1.1.19). Catalysed by arginyl-tRNA synthetase: MM35RIKEN_18860.
- L-Asparagine => L-Asparaginyl-tRNA(Asn). ATP + L-Asparagine + tRNA(Asn) <=> AMP + Diphosphate + L-Asparaginyl-tRNA(Asn) (R03648, EC 6.1.1.22). Catalysed by asparaginyl-tRNA synthetase: asnS (MM35RIKEN_13760).
- L-Cysteine => L-Cysteinyl-tRNA(Cys). ATP + L-Cysteine + tRNA(Cys) <=> AMP + Diphosphate + L-Cysteinyl-tRNA(Cys) (R03650, EC 6.1.1.16). Catalysed by cysteinyl-tRNA synthetase: cysS (MM35RIKEN_19500).
- L-Glutamine => Glutaminyl-tRNA. ATP + L-Glutamine + tRNA(Gln) <=> AMP + Diphosphate + Glutaminyl-tRNA (R03652, EC 6.1.1.18). Catalysed by glutaminyl-tRNA synthetase: glnS (MM35RIKEN_01290).
- Glycine => Glycyl-tRNA(Gly). ATP + Glycine + tRNA(Gly) <=> AMP + Diphosphate + Glycyl-tRNA(Gly) (R03654, EC 6.1.1.14). Catalysed by glycyl-tRNA synthetase: glyS (MM35RIKEN_17730).
- L-Histidine => L-Histidyl-tRNA(His). ATP + L-Histidine + tRNA(His) <=> AMP + Diphosphate + L-Histidyl-tRNA(His) (R03655, EC 6.1.1.21). Catalysed by histidyl-tRNA synthetase: hisS (MM35RIKEN_17470).
- L-Isoleucine => L-Isoleucyl-tRNA(Ile). ATP + L-Isoleucine + tRNA(Ile) <=> AMP + Diphosphate + L-Isoleucyl-tRNA(Ile) (R03656, EC 6.1.1.5). Catalysed by isoleucyl-tRNA synthetase: ileS (MM35RIKEN_18100).
- L-Leucine => L-Leucyl-tRNA. ATP + L-Leucine + tRNA(Leu) <=> AMP + Diphosphate + L-Leucyl-tRNA (R03657, EC 6.1.1.4). Catalysed by leucyl-tRNA synthetase: leuS (MM35RIKEN_07710).
- L-Lysine => L-Lysyl-tRNA. ATP + L-Lysine + tRNA(Lys) <=> AMP + Diphosphate + L-Lysyl-tRNA (R03658, EC 6.1.1.6). Catalysed by lysyl-tRNA synthetase, class II: lysS (MM35RIKEN_21650).
- L-Methionine => L-Methionyl-tRNA. ATP + L-Methionine + tRNA(Met) <=> AMP + Diphosphate + L-Methionyl-tRNA (R03659, EC 6.1.1.10). Catalysed by methionyl-tRNA synthetase: metG (MM35RIKEN_17230).
- L-Methionyl-tRNA + 10-Formyltetrahydrofolate <=> Tetrahydrofolate + N-Formylmethionyl-tRNA (R03940, EC 2.1.2.9). Catalysed by methionyl-tRNA formyltransferase: fmt (MM35RIKEN_05420).
- L-Phenylalanine => L-Phenylalanyl-tRNA(Phe). ATP + L-Phenylalanine + tRNA(Phe) <=> AMP + Diphosphate + L-Phenylalanyl-tRNA(Phe) (R03660, EC 6.1.1.20). Catalysed by phenylalanyl-tRNA synthetase alpha chain: pheS (MM35RIKEN_01590); phenylalanyl-tRNA synthetase beta chain: pheT (MM35RIKEN_01580).
- L-Proline => L-Prolyl-tRNA(Pro). ATP + L-Proline + tRNA(Pro) <=> AMP + Diphosphate + L-Prolyl-tRNA(Pro) (R03661, EC 6.1.1.15). Catalysed by prolyl-tRNA synthetase: proS2 (MM35RIKEN_18970).
- L-Serine => L-Seryl-tRNA(Ser). ATP + L-Serine + tRNA(Ser) <=> AMP + Diphosphate + L-Seryl-tRNA(Ser) (R03662, EC 6.1.1.11). Catalysed by seryl-tRNA synthetase: serS (MM35RIKEN_17520).
- L-Threonine => L-Threonyl-tRNA(Thr). ATP + L-Threonine + tRNA(Thr) <=> AMP + Diphosphate + L-Threonyl-tRNA(Thr) (R03663, EC 6.1.1.3). Catalysed by threonyl-tRNA synthetase: thrS (MM35RIKEN_00620).
- L-Tryptophan => L-Tryptophanyl-tRNA(Trp). ATP + L-Tryptophan + tRNA(Trp) <=> AMP + Diphosphate + L-Tryptophanyl-tRNA(Trp) (R03664, EC 6.1.1.2). Catalysed by tryptophanyl-tRNA synthetase: trpS (MM35RIKEN_10540).
- L-Valine => L-Valyl-tRNA(Val). ATP + L-Valine + tRNA(Val) <=> AMP + Diphosphate + L-Valyl-tRNA(Val) (R03665, EC 6.1.1.9). Catalysed by valyl-tRNA synthetase: valS (MM35RIKEN_05580).
- L-Aspartate => L-Aspartyl-tRNA(Asp). tRNA(Asp) + L-Aspartate + ATP <=> L-Aspartyl-tRNA(Asp) + Diphosphate + AMP (R05577, EC 6.1.1.12). Catalysed by aspartyl-tRNA synthetase: aspS (MM35RIKEN_17460).
- L-Glutamate => L-Glutamyl-tRNA(Glu). tRNA(Glu) + L-Glutamate + ATP <=> L-Glutamyl-tRNA(Glu) + Diphosphate + AMP (R05578, EC 6.1.1.17). Catalysed by glutamyl-tRNA synthetase: gltX (MM35RIKEN_10550).
- L-Serine => L-Seryl-tRNA(Sec). ATP + L-Serine + tRNA(Sec) <=> AMP + Diphosphate + L-Seryl-tRNA(Sec) (R08218, EC 6.1.1.11). Catalysed by seryl-tRNA synthetase: serS.

[Other genes on the map]
- MM35RIKEN_t00040: tRNA-Ala [K14218]
- MM35RIKEN_t00200: tRNA-Ala [K14218]
- MM35RIKEN_t00320: tRNA-Ala [K14218]
- MM35RIKEN_t00430: tRNA-Ala [K14218]
- MM35RIKEN_t00520: tRNA-Ala [K14218]
- MM35RIKEN_t00010: tRNA-Arg [K14219]
- MM35RIKEN_t00020: tRNA-Arg [K14219]
- MM35RIKEN_t00090: tRNA-Arg [K14219]
- MM35RIKEN_t00250: tRNA-Arg [K14219]
- MM35RIKEN_t00390: tRNA-Asn [K14220]
- MM35RIKEN_t00180: tRNA-Asp [K14221]
- MM35RIKEN_t00360: tRNA-Asp [K14221]
- MM35RIKEN_t00150: tRNA-Cys [K14222]
- MM35RIKEN_t00230: tRNA-Gln [K14223]
- MM35RIKEN_t00330: tRNA-Gln [K14223]
- MM35RIKEN_t00070: tRNA-Glu [K14224]
- MM35RIKEN_t00400: tRNA-Glu [K14224]
- MM35RIKEN_t00450: tRNA-Glu [K14224]
- MM35RIKEN_t00160: tRNA-Gly [K14225]
- MM35RIKEN_t00260: tRNA-Gly [K14225]
- MM35RIKEN_t00470: tRNA-Gly [K14225]
- MM35RIKEN_t00540: tRNA-Gly [K14225]
- MM35RIKEN_t00240: tRNA-His [K14226]
- MM35RIKEN_t00050: tRNA-Ile [K14227]
- MM35RIKEN_t00310: tRNA-Ile [K14227]
- MM35RIKEN_t00420: tRNA-Ile [K14227]
- MM35RIKEN_t00120: tRNA-Leu [K14228]
- MM35RIKEN_t00130: tRNA-Leu [K14228]
- MM35RIKEN_t00140: tRNA-Leu [K14228]
- MM35RIKEN_t00280: tRNA-Leu [K14228]
- MM35RIKEN_t00480: tRNA-Leu [K14228]
- MM35RIKEN_t00530: tRNA-Leu [K14228]
- MM35RIKEN_t00060: tRNA-Lys [K14229]
- MM35RIKEN_t00220: tRNA-Lys [K14229]
- MM35RIKEN_t00410: tRNA-Lys [K14229]
- MM35RIKEN_t00290: tRNA-Met [K14230]
- MM35RIKEN_t00380: tRNA-Met [K14230]
- MM35RIKEN_t00460: tRNA-Met [K14230]
- MM35RIKEN_t00170: tRNA-Phe [K14231]
- MM35RIKEN_t00030: tRNA-Pro [K14232]
- MM35RIKEN_t00080: tRNA-Pro [K14232]
- MM35RIKEN_t00210: tRNA-Pro [K14232]
- MM35RIKEN_t00100: tRNA-Ser [K14233]
- MM35RIKEN_t00110: tRNA-Ser [K14233]
- MM35RIKEN_t00270: tRNA-Ser [K14233]
- MM35RIKEN_t00340: tRNA-Ser [K14233]
- MM35RIKEN_t00300: tRNA-Thr [K14234]
- MM35RIKEN_t00350: tRNA-Thr [K14234]
- MM35RIKEN_t00490: tRNA-Thr [K14234]
- MM35RIKEN_t00370: tRNA-Trp [K14235]
- MM35RIKEN_t00500: tRNA-Tyr [K14236]
- MM35RIKEN_t00190: tRNA-Val [K14237]
- MM35RIKEN_t00440: tRNA-Val [K14237]
- MM35RIKEN_t00510: tRNA-Val [K14237]
